Prephenate biosynthesis in Campylobacter corcagiensis

Class: Metabolic intermediate biosynthesis. Proteins placed by automatic annotation (unreviewed entries).

Sub-pathway: prephenate from chorismate
Step 1 of 1: chorismate mutase (EC 5.4.99.5); prephenate dehydratase (EC 4.2.1.51). Genes: pheA (IMC76_02615, A0A7M1LJN8)
  chorismate = prephenate [RHEA:13897]
  prephenate + H(+) = 3-phenylpyruvate + CO2 + H2O [RHEA:21648]
